Vesicle trafficking > endocytic trafficking > ESCRT-mediated sorting > ESCRT-III complex
Schrenkiella parvula, MapMan bin assignment (PLAZA 5.0)

Identifier: 22.4.1.3
Parent bin: Vesicle trafficking > endocytic trafficking > ESCRT-mediated sorting
Child terms with annotated genes: Vesicle trafficking > endocytic trafficking > ESCRT-mediated sorting > ESCRT-III complex > component VPS20 (2); Vesicle trafficking > endocytic trafficking > ESCRT-mediated sorting > ESCRT-III complex > component VPS32/SNF7 (2); Vesicle trafficking > endocytic trafficking > ESCRT-mediated sorting > ESCRT-III complex > component VPS2/CHMP2 (4); Vesicle trafficking > endocytic trafficking > ESCRT-mediated sorting > ESCRT-III complex > component VPS24 (1); Vesicle trafficking > endocytic trafficking > ESCRT-mediated sorting > ESCRT-III complex > associated component VPS46/CHMP1 (1); Vesicle trafficking > endocytic trafficking > ESCRT-mediated sorting > ESCRT-III complex > associated component VPS60 (2); Vesicle trafficking > endocytic trafficking > ESCRT-mediated sorting > ESCRT-III complex > associated component FREE1 (1); Vesicle trafficking > endocytic trafficking > ESCRT-mediated sorting > ESCRT-III complex > regulatory component PROS (1)

Vesicle trafficking > endocytic trafficking > ESCRT-mediated sorting > ESCRT-III complex > component VPS20 (2):
- Sp6g34050
- Sp2g26940

Vesicle trafficking > endocytic trafficking > ESCRT-mediated sorting > ESCRT-III complex > component VPS32/SNF7 (2):
- Sp3g33190
- Sp7g27090

Vesicle trafficking > endocytic trafficking > ESCRT-mediated sorting > ESCRT-III complex > component VPS2/CHMP2 (4):
Sp1g02800, Sp2g09360, Sp3g24760, Sp7g18720

Vesicle trafficking > endocytic trafficking > ESCRT-mediated sorting > ESCRT-III complex > component VPS24 (1):
- Sp6g22440

Vesicle trafficking > endocytic trafficking > ESCRT-mediated sorting > ESCRT-III complex > associated component VPS46/CHMP1 (1):
- Sp5g27990

Vesicle trafficking > endocytic trafficking > ESCRT-mediated sorting > ESCRT-III complex > associated component VPS60 (2):
- Sp3g08950
- Sp6g37980

Vesicle trafficking > endocytic trafficking > ESCRT-mediated sorting > ESCRT-III complex > associated component FREE1 (1):
- Sp1g17880

Vesicle trafficking > endocytic trafficking > ESCRT-mediated sorting > ESCRT-III complex > regulatory component PROS (1):
Sp7g22350
